EMBL GEMs Erythrobacter flavus VG1, a genome-scale metabolic model of Erythrobacter flavus VG1: subsystems with one or two reactions
The model file names no subsystems; reactions are grouped by the subsystem or pathway that their identifiers have in BiGG, VMH, KEGG or MetaCyc, so a group may be only a fragment of its pathway.

1. 3-oxoadipyl-CoA thiolase, EC 2.3.1.174
   Coenzyme A + 3-Oxoadipyl-CoA → Acetyl-CoA + Succinyl-CoA  (cytosol)
   Genes: WP_094062188.1
Subsystem: Benzoate degradation

1. [acyl-carrier-protein] phosphodiesterase, EC 3.1.4.14
   Acyl carrier protein + H2O → Apoprotein + H+ + Pantetheine 4'-phosphate  (cytosol)
   Genes: WP_094062761.1
Subsystem: Vitamins & Cofactor Biosynthesis

1. Adenylate kinase (d form)
   DAMP + DATP ⇌ 2 DADP  (cytosol)
   Genes: WP_067676145.1
2. Sulfate adenylyltransferase, EC 2.7.7.4
   ATP + H+ + Sulfate → Adenosine 5'-phosphosulfate + Diphosphate  (cytosol)
   Genes: WP_094062583.1 and cysD [WP_094062584_1]
Subsystem: Nucleotides

1. 4 amino 5 hydroxymethyl 2 methylpyrimidine synthetase
   5-amino-1-(5-phospho-D-ribosyl)imidazole + H2O → 4-Amino-5-hydroxymethyl-2-methylpyrimidine + Glycolaldehyde + 0.5 O2 + Phosphate  (cytosol)
   Genes: WP_094062469.1
Subsystem: Coenzymes and prosthetic groups

1. Alcohol dehydrogenase  glycerol  NADP, EC 1.1.1.72
   D-Glyceraldehyde + H+ + Nicotinamide adenine dinucleotide phosphate - reduced → Glycerol + Nicotinamide adenine dinucleotide phosphate  (cytosol)
   Genes: WP_094062637.1
2. D-Glyceraldehyde dehydrogenase, EC 1.2.1.3
   D-Glyceraldehyde + H2O + Nicotinamide adenine dinucleotide → (R)-Glycerate + 2 H+ + Nicotinamide adenine dinucleotide - reduced  (cytosol)
   Genes: WP_067467936.1
Subsystem: Glycerolipid metabolism

1. Peroxidase (multiple substrates), EC 1.11.1.7
   Hydrogen peroxide + Methanol → Formaldehyde + 2 H2O  (cytosol)
   Genes: WP_094063905.1
2. Aldehyde dehydrogenase  formaldehyde  NAD, EC 1.2.1.46
   Formaldehyde + H2O + Nicotinamide adenine dinucleotide → Formate + 2 H+ + Nicotinamide adenine dinucleotide - reduced  (cytosol)
   Genes: WP_067467936.1 or ACYX4I_RS06975 [WP_067500327_1]
Subsystem: Redox Metabolism

1. Adenosine 5'-phosphosulfate reductase;, EC 1.8.4.10
   Adenosine 5'-phosphosulfate + Reduced thioredoxin → AMP + 2 H+ + Sulfite + Oxidized thioredoxin  (cytosol)
   Genes: WP_094062687.1
Subsystem: Sulfur metabolism

1. Betaine-aldehyde dehydrogenase, EC 1.2.1.8
   Betaine aldehyde + H2O + Nicotinamide adenine dinucleotide → Glycine betaine + 2 H+ + Nicotinamide adenine dinucleotide - reduced  (cytosol)
   Genes: WP_067467936.1
Subsystem: Glycine, serine and threonine metabolism

1. Betaine-aldehyde dehydrogenase, EC 1.2.1.8
   Betaine aldehyde + H2O + Nicotinamide adenine dinucleotide phosphate → Glycine betaine + 2 H+ + Nicotinamide adenine dinucleotide phosphate - reduced  (cytosol)
   Genes: WP_067467936.1
Subsystem: Alternate Carbon and Nitrogen source, Amines and Polyamines Metabolism

1. Catechol 2 3 dioxygenase, EC 1.13.11.2
   O2 + Catechol → 2-Hydroxymuconate semialdehyde  (cytosol)
   Genes: WP_067466577.1
2. 2 hydroxymuconic semi aldehyde, EC 3.7.1.9
   H2O + 2-Hydroxymuconate semialdehyde → Formate + 2 H+ + 2-Oxopent-4-enoate  (cytosol)
   Genes: WP_094063471.1
Subsystem: Aromatic Compounds Degradation, Toluene Pathway

1. Choline dehydrogenase, EC 1.1.1.1
   Choline + Nicotinamide adenine dinucleotide → Betaine aldehyde + H+ + Nicotinamide adenine dinucleotide - reduced  (cytosol)
   Genes: ACYX4I_RS07900 [WP_094062356_1]
2. G glutamyltransferase, EC 2.3.2.2
   L-Alanine + Reduced glutathione → Cys-Gly + 5 L Glutamyl L alanine  (cytosol)
   Genes: WP_094062266.1 and WP_094062725.1
Subsystem: Other Amino Acid Metabolism

1. Menauinol oxidase  72 protons
   4 H+ [cytosol] + 0.5 O2 [cytosol] + Menaquinol 7 [cytosol] → H2O [cytosol] + 4 H+ [extracellular space] + Menaquinone 7 [cytosol]
2. NADH dehydrogenase  Menaquinone 7  no proton
   H+ + Nicotinamide adenine dinucleotide - reduced + Menaquinone 7 → Nicotinamide adenine dinucleotide + Menaquinol 7  (cytosol)
   Genes: WP_082347915.1
Subsystem: Membrane bioenergetics

1. Deoxyadenosine kinase, EC 2.7.1.76
   ATP + Deoxyadenosine → ADP + DAMP + H+  (cytosol)
2. Deoxyguanosine kinase, EC 2.7.1.113, 2.7.1.145, 2.7.1.74
   ATP + Deoxyguanosine → ADP + DGMP + H+  (cytosol)
Subsystem: Purine metabolism

1. DCTP deaminase, EC 3.5.4.13
   CTP + H+ + H2O → Ammonium + UTP  (cytosol)
   Genes: dcd [WP_067465872_1]
2. Uridine kinase (ITP:Uridine), EC 2.7.1.48
   ITP + Uridine → H+ + IDP + UMP  (cytosol)
Subsystem: Pyrimidine metabolism

1. Dihydroneopterin aldolase
   Dihydroneopterin → Glycolaldehyde + 2 Amino 4 hydroxy 6 hydroxymethyl 7 8 dihydropteridine  (cytosol)
2. Dihydropteroate synthase
   4-Aminobenzoate + 2 Amino 4 hydroxy 6 hydroxymethyl 7 8 dihydropteridine → Dihydropteroate + H2O  (cytosol)
   Genes: WP_094063477.1
Subsystem: Folate biosynthesis

1. DHORD3, EC 1.3.3.1
   (S)-Dihydroorotate + Menaquinone 6 ⇌ Orotate + Menaquinol 6  (cytosol)
   Genes: WP_094062265.1
Subsystem: UTP/CTP de novo Synthesis

1. GTP cyclohydrolase II
   GTP + 3 H2O → Formate + 2 H+ + Diphosphate + 2 5 Diamino 6 hydroxy 4 5 phosphoribosylamino pyrimidine  (cytosol)
   Genes: WP_094062181.1 or WP_094064090.1
2. Diaminohydroxyphosphoribosylaminopyrimidine deaminase
   H+ + H2O + 2 5 Diamino 6 hydroxy 4 5 phosphoribosylamino pyrimidine → 5-Amino-6-(5'-phosphoribosylamino)uracil + Ammonium  (cytosol)
   Genes: WP_094062612.1
Subsystem: Riboflavin metabolism

1. 6,7-dihydropteridine reductase, EC 1.5.1.34
   H+ + Nicotinamide adenine dinucleotide - reduced + 6,7-Dihydrobiopterin → Nicotinamide adenine dinucleotide + Tetrahydrobiopterin  (cytosol)
   Genes: WP_094063281.1
Subsystem: Tetrahydrobiopterin

1. 3-hydroxyacyl-CoA dehydratase (3-hydroxyisobutyryl-CoA) (mitochondria), EC 4.2.1.17
   H2O + 2-Methylprop-2-enoyl-CoA → (S)-3-Hydroxyisobutyryl-CoA  (cytosol)
Subsystem: Valine, leucine and isoleucine degradation

1. FRDO, EC 1.18.1.2
   Nicotinamide adenine dinucleotide phosphate + Reduced ferredoxin ⇌ H+ + Nicotinamide adenine dinucleotide phosphate - reduced + Oxidized ferredoxin  (cytosol)
   Genes: WP_094062975.1 and WP_094062977.1
2. LDH D1
   D-Lactate + Menaquinone 6 → Pyruvate + Menaquinol 6  (cytosol)
Subsystem: Respiratory chain

1. GGLUCT2
   5 L Glutamyl L alanine → L-Alanine + 5-Oxoproline  (cytosol)
Subsystem: Membrane Metabolism

1. Beta-glucuronidase (tryptophanyl)
   H2O + Tryptophanyl-beta-D-glucuronide → D-Glucuronate + H+ + L-Tryptophan  (cytosol)
2. Glucuronosyltransferase (tryptophanyl)
   L-Tryptophan + UDP-D-glucuronate ⇌ UDP + Tryptophanyl-beta-D-glucuronide  (cytosol)
Subsystem: Galactose metabolism

1. Glycerate kinase, EC 2.7.1.31
   ATP + (R)-Glycerate → 3-Phospho-D-glycerate + ADP + H+  (cytosol)
Subsystem: Glyoxylate Metabolism

1. Glyoxalase I; Ni-dependent, EC 4.4.1.5
   (R)-S-Lactoylglutathione ⇌ Reduced glutathione + Methylglyoxal  (cytosol)
   Genes: WP_094063846.1
Subsystem: Calvin cycle/Pentose phosphate pathway

1. Alpha glucosidase, EC 3.2.1.20
   H2O + Maltose → 2 D-Glucose  (cytosol)
   Genes: WP_094063201.1
Subsystem: Starch and sucrose metabolism

1. Mannose 1 phosphate guanylyltransferase, EC 2.7.7.13
   GTP + H+ + D-Mannose 1-phosphate → GDP-D-mannose + Diphosphate  (cytosol)
   Genes: WP_094063232.1
2. D sorbitol dehydrogenase  D fructose producing, EC 1.1.1.15
   Nicotinamide adenine dinucleotide + D-Sorbitol → D-Fructose + H+ + Nicotinamide adenine dinucleotide - reduced  (cytosol)
Subsystem: Fructose and mannose metabolism

1. Mehler reaction, EC 1.6.3.2
   H+ + Nicotinamide adenine dinucleotide phosphate - reduced + 0.5 O2 → H2O + Nicotinamide adenine dinucleotide phosphate  (cytosol)
   Genes: ACYX4I_RS05575 [WP_067468275_1]
Subsystem: Photosynthesis

1. Myo Inositol 1 phosphate synthase, EC 5.5.1.4
   D-Glucose 6-phosphate → 1D-myo-Inositol 1-phosphate  (cytosol)
   Genes: WP_094062768.1
Subsystem: Inositol phosphate metabolism

1. Methylmalonate-semialdehyde dehydrogenase (propanol), EC 1.2.1.87
   Coenzyme A + Nicotinamide adenine dinucleotide + Propanal ⇌ H+ + Nicotinamide adenine dinucleotide - reduced + Propanoyl-CoA  (cytosol)
   Genes: WP_094063707.1
Subsystem: 1 2 Propanediol Catabolism

1. Methylmalonate-semialdehyde dehydrogenase (malonic semialdehyde), EC 1.2.1.27
   Coenzyme A + Malonate semialdehyde + Nicotinamide adenine dinucleotide → Acetyl-CoA + CO2 + Nicotinamide adenine dinucleotide - reduced  (cytosol)
   Genes: WP_094063707.1
Subsystem: Inositol Metabolism

1. (S)-Methylmalonate semialdehyde:NAD+ oxidoreductase (CoA-propanoylating), EC 1.2.1.27
   Coenzyme A + Nicotinamide adenine dinucleotide + (S)-Methylmalonate semialdehyde → CO2 + Nicotinamide adenine dinucleotide - reduced + Propanoyl-CoA  (cytosol)
Subsystem: Propanoate metabolism

1. Nicotinate-mononucleotide adenylyltransferase, EC 6.3.5.1
   ATP + Deamino-NAD+ + L-Glutamine + H2O → AMP + L-Glutamate + H+ + Nicotinamide adenine dinucleotide + Diphosphate  (cytosol)
   Genes: WP_094064111.1
2. Nicotinamide ribonucleotide phosphohydrolase, EC 3.1.3.5
   H2O + NMN → Phosphate + N Ribosylnicotinamide C11H15N2O5  (cytosol)
Subsystem: NAD Metabolism

1. Ammomnium proton dissociation
   H+ + Ammonia ⇌ Ammonium  (cytosol)
   Genes: none (spontaneous)
Subsystem: Other

1. Nucleoside-triphosphatase (ATP), EC 3.6.4.9
   ATP + H2O → ADP + H+ + Phosphate  (cytosol)
   Genes: WP_067671374.1 or WP_094062409.1
2. ATP maintenance requirement, EC 3.6.1.15, 3.6.1.3, 3.6.1.5
   ATP + H2O → ADP + H+ + Phosphate  (cytosol)
   Genes: none (spontaneous)
Subsystem: Biomass and maintenance functions

1. 5-Oxoproline amidohydrolase (ATP-hydrolysing) (ir), EC 3.5.2.9
   ATP + 2 H2O + 5-Oxoproline → ADP + L-Glutamate + H+ + Phosphate  (cytosol)
   Genes: WP_094062586.1
Subsystem: Glutathione metabolism

1. Pyruvate dehydrogenase (lipoamide), EC 1.2.4.1
   H+ + Pyruvate + Lipoamide → CO2 + S-Acetyldihydrolipoamide  (cytosol)
   Genes: WP_094063080.1
2. Pyruvate dehydrogenase (dihydrolipoamide) reversible, EC 2.3.1.12
   Coenzyme A + S-Acetyldihydrolipoamide ⇌ Acetyl-CoA + Dihydrolipoamide  (cytosol)
Subsystem: Gluconeogenesis

1. L-Phenylalanine,tetrahydrobiopterin:oxygen oxidoreductase (4-hydroxylating) Phenylalanine, tyrosine and tryptophan biosynthesis EC:1.14.16.1
   O2 + L-Phenylalanine + Tetrahydrobiopterin → H2O + L-Tyrosine + 6,7-Dihydrobiopterin  (cytosol)
   Genes: WP_094062190.1
Subsystem: Homogentisate Pathway

1. PLIPA1E180, EC 3.1.1.32
   H2O + Phosphatidylethanolamine (dioctadecanoyl, n-C18:0) → 2-Acyl-sn-glycero-3-phosphoethanolamine (n-C18:0) + H+ + Octadecanoate (n-C18:0)  (cytosol)
Subsystem: Fatty Acid Metabolism

1. Polyphosphate kinase
   ATP + Diphosphate → ADP + Inorganic triphosphate  (cytosol)
   Genes: WP_067465633.1 or WP_094062831.1
2. Polyphosphate kinase
   ATP + Phosphate → ADP + Diphosphate  (cytosol)
   Genes: WP_067465633.1
Subsystem: Respiration

1. D sorbitol transport in via proton symport
   H+ [extracellular space] + D-Sorbitol [extracellular space] → H+ [cytosol] + D-Sorbitol [cytosol]
   Genes: WP_094063255.1
Subsystem: Secondary transporters

1. Sucrose phosphate synthase, EC 2.4.1.14
   D-Fructose 6-phosphate + UDPglucose → H+ + Sucrose 6-phosphate + UDP  (cytosol)
   Genes: WP_094063743.1
2. Sucrose-phosphate phosphatase, EC 3.1.3.24
   H2O + Sucrose 6-phosphate → Phosphate + Sucrose  (cytosol)
Subsystem: Glycogen and sucrose metabolism

1. Succinyl-coA reductase (NADPH), EC 1.2.1.76
   H+ + Nicotinamide adenine dinucleotide phosphate - reduced + Succinyl-CoA ⇌ Coenzyme A + Nicotinamide adenine dinucleotide phosphate + Succinic semialdehyde  (cytosol)
   Genes: WP_094062397.1
Subsystem: Oxidoreduction of electron transfer metabolites

1. Succinate transport via ABC system
   ATP [cytosol] + H2O [cytosol] + Succinate [extracellular space] → ADP [cytosol] + H+ [cytosol] + Phosphate [cytosol] + Succinate [cytosol]
   Genes: WP_067467967.1
Subsystem: SUCC transport

1. Sulfite reductase  NADPH2, EC 1.8.1.2
   4 H+ + 3 Nicotinamide adenine dinucleotide phosphate - reduced + Sulfite → 3 H2O + Hydrogen sulfide + 3 Nicotinamide adenine dinucleotide phosphate  (cytosol)
Subsystem: Phosphate and sulfur

1. Hydrogen peroxide reductase (thioredoxin), EC 1.11.1.16
   Hydrogen peroxide + Reduced thioredoxin → 2 H2O + Oxidized thioredoxin  (cytosol)
   Genes: (WP_067465863.1 and WP_094063903.1) or (trxA [WP_067467283_1] and ACYX4I_RS09190 [WP_067501203_1])
Subsystem: Cofactor and Prosthetic Group Metabolism

1. Thiaminase, EC 3.5.99.2
   H2O + Thiamin → 4-Amino-5-hydroxymethyl-2-methylpyrimidine + 4-Methyl-5-(2-hydroxyethyl)-thiazole + H+  (cytosol)
Subsystem: Thiamine metabolism